L-methionine biosynthesis via salvage pathway in Lentinus brumalis

Class: Amino-acid biosynthesis. Proteins placed by automatic annotation (unreviewed entries).

Sub-pathway: S-methyl-5-thio-alpha-D-ribose 1-phosphate from S-methyl-5'-thioadenosine (phosphorylase route)
Step 1 of 1: S-methyl-5'-thioadenosine phosphorylase (EC 2.4.2.28). Genes: OH76DRAFT_1404815 (A0A371D7N8)
  S-methyl-5'-thioadenosine + phosphate = 5-(methylsulfanyl)-alpha-D-ribose 1-phosphate + adenine [RHEA:11852]

Sub-pathway: L-methionine from S-methyl-5-thio-alpha-D-ribose 1-phosphate
Step 1 of 6: S-methyl-5-thioribose-1-phosphate isomerase (EC 5.3.1.23). Genes: MRI1 (OH76DRAFT_1339651, A0A371DRB9)
  5-(methylsulfanyl)-alpha-D-ribose 1-phosphate = 5-(methylsulfanyl)-D-ribulose 1-phosphate [RHEA:19989]
